A KEGG organism pathway
Organism: Kocuria sp. KD4 (Prokaryotes > Bacteria > Actinomycetota > Kocuria)
Genes are placed on KEGG's reference pathway by orthology. The organism may not use every step.

Interactions and regulation (reference wiring, genes placed by orthology):
  HBK84_04635 [iscS] activates HBK84_07405 [TST]/HBK84_11810 [TST].
  HBK84_03220 [moaD] binds moeB.
  HBK84_04635 [iscS] activates moeB.

Genes:
  HBK84_04635: cysteine desulfurase [K04487; EC 2.8.1.7]
  HBK84_07405: sulfurtransferase [K01011; EC 2.8.1.1, 2.8.1.2]
  HBK84_11810: sulfurtransferase [K01011; EC 2.8.1.1, 2.8.1.2]
  mnmA (HBK84_04640): tRNA 2-thiouridine(34) synthase MnmA [K00566; EC 2.8.1.13]
  moaA (HBK84_03225): GTP 3',8-cyclase MoaA [K03639; EC 4.1.99.22]
  HBK84_03220: MoaD/ThiS family protein [K03636]
  moeB (HBK84_02340): molybdopterin-synthase adenylyltransferase MoeB [K21147; EC 2.7.7.80, 2.7.7.-, 2.8.1.11, 2.8.1.-]
  moaC (HBK84_03235): cyclic pyranopterin monophosphate synthase MoaC [K03637; EC 4.6.1.17]
  thiS (HBK84_02350): sulfur carrier protein ThiS [K03154]

The pathway described above: Sulfur relay system - Kocuria sp. KD4
KEGG pathway kod04122
Class: Genetic Information Processing > Folding, sorting and degradation
